Molybdopterin biosynthesis in Streptomyces variegatus

Class: Cofactor biosynthesis. Proteins placed by automatic annotation (unreviewed entries).

Member: molybdopterin molybdotransferase (EC 2.10.1.1). Genes: UK15_16820 (A0A0M2GKT9), UK15_08225 (A0A0M2GQB3)
  adenylyl-molybdopterin + molybdate = Mo-molybdopterin + AMP + H(+) [RHEA:35047]
Member: GTP 3',8-cyclase (EC 4.1.99.22). Genes: moaA (UK15_31625, A0A0M2GJP0)
  GTP + AH2 + S-adenosyl-L-methionine = (8S)-3',8-cyclo-7,8-dihydroguanosine 5'-triphosphate + 5'-deoxyadenosine + L-methionine + A + H(+) [RHEA:49576]
Member: cyclic pyranopterin monophosphate synthase (EC 4.6.1.17). Genes: moaC (UK15_16825, A0A0M2GSX4)
  (8S)-3',8-cyclo-7,8-dihydroguanosine 5'-triphosphate = cyclic pyranopterin phosphate + diphosphate [RHEA:49580]
Other members. Genes: UK15_16830 (A0A0M2GSD2)
